Organism: Helianthus annuus
Source: MapMan bin assignment (PLAZA 5.0)

Genes assigned to this bin (1):
- HanXRQChr02g0055911

MapMan bin: DNA damage response > nucleotide excision repair (NER) > multi-functional TFIIh complex > core module > subunit SSL1
Identifier: 14.6.3.2.2
Parent bin: DNA damage response > nucleotide excision repair (NER) > multi-functional TFIIh complex > core module
